A KEGG organism pathway
Organism: Mycolicibacterium poriferae (Prokaryotes > Bacteria > Actinomycetota > Mycolicibacterium)
Derived from the reference map by orthology, which does not show that the pathway is active here.

Reactions
- UDP-glucose <=> UDP-glucuronate. UDP-glucose + H2O + 2 NAD+ <=> UDP-glucuronate + 2 NADH + 2 H+ (R00286, EC 1.1.1.22). Catalysed by UDPglucose 6-dehydrogenase: MPOR_09410, MPOR_19460.
- Xylitol <=> D-Xylulose. Xylitol + NAD+ <=> D-Xylulose + NADH + H+ (R01896, EC 1.1.1.14). Catalysed by L-iditol 2-dehydrogenase: MPOR_01910, MPOR_25680.
- D-Xylulose <=> D-Xylulose 5-phosphate. ATP + D-Xylulose <=> ADP + D-Xylulose 5-phosphate (R01639, EC 2.7.1.17). Catalysed by xylulokinase: MPOR_29480, xylB (MPOR_53910).
- D-Glucose 1-phosphate => UDP-glucose. UTP + D-Glucose 1-phosphate <=> Diphosphate + UDP-glucose (R00289, EC 2.7.7.9). Catalysed by UTP--glucose-1-phosphate uridylyltransferase: galU (MPOR_49670).
- 2,5-Dioxopentanoate => 2-Oxoglutarate. 2,5-Dioxopentanoate + NADP+ + H2O <=> 2-Oxoglutarate + NADPH + H+ (R00264, EC 1.2.1.26). Catalysed by 2,5-dioxopentanoate dehydrogenase: MPOR_13310.
- 2,5-Dioxopentanoate => 2-Oxoglutarate. 2,5-Dioxopentanoate + NAD+ + H2O <=> 2-Oxoglutarate + NADH + H+ (R11768, EC 1.2.1.-). Catalysed by alpha-ketoglutaric semialdehyde dehydrogenase: MPOR_16170.
- D-Xylose <=> D-Xylulose (R01432, EC 5.3.1.5). Catalysed by xylose isomerase: xylA (MPOR_53890).
- D-Ribulose 5-phosphate <=> D-Xylulose 5-phosphate (R01529, EC 5.1.3.1). Catalysed by ribulose-phosphate 3-epimerase: rpe (MPOR_30080).

The pathway described above: Pentose and glucuronate interconversions - Mycolicibacterium poriferae
KEGG pathway mpof00040
Class: Metabolism > Carbohydrate metabolism
